Organism: Ceratophyllum demersum
Source: MapMan bin assignment (PLAZA 5.0)

Genes assigned to this bin (1):
- CDE10G1170

MapMan bin: External stimuli response > salinity > gibberellin-abscisic acid signalling pathways crosstalk > ubiquitin protein ligase (XERICO)
Identifier: 26.6.2.2
Parent bin: External stimuli response > salinity > gibberellin-abscisic acid signalling pathways crosstalk
